Asparagine biosynthesis in Novosphingopyxis iocasae PB63

Genome GCF_014334095.1 (Alphaproteobacteria); 1 of 2 orthologous groups present.

- AsnB, Asparagine synthetase B (glutamine-hydrolyzing) (COG0367; EC 6.3.5.4): H7X45_RS04570 (WP_187336359.1, 631 aa), H7X45_RS12880 (WP_214645500.1, 573 aa)
Not found in this genome: AsnA (COG2502)
